MapMan bin: RNA processing > pre-mRNA splicing > U2-type-intron-specific major spliceosome > U1 small nuclear ribonucleoprotein particle (snRNP) > protein factor (U1A)
Species: Utricularia gibba
Database: MapMan bin assignment (PLAZA 5.0)
Identifier: 16.2.1.1.2
Parent bin: RNA processing > pre-mRNA splicing > U2-type-intron-specific major spliceosome > U1 small nuclear ribonucleoprotein particle (snRNP)

Genes assigned to this bin (1):
- unitig_0.g669
